Hexose metabolism in Pedobacter suwonensis

Class: Carbohydrate metabolism. Proteins placed by automatic annotation (unreviewed entries).

Member: aldose 1-epimerase (EC 5.1.3.3). Genes: SAMN04488511_10131 (A0A1I0SGE1), SAMN04488511_101225 (A0A1I0SIC3)
  alpha-D-glucose = beta-D-glucose [RHEA:10264]
